# Taurine and hypotaurine metabolism - Streptomyces lavendulae subsp. lavendulae
KEGG pathway slx00430
Organism: Streptomyces lavendulae subsp. lavendulae (Prokaryotes > Bacteria > Actinomycetota > Streptomyces)
The steps and any description are KEGG's general ones. This genome's genes are matched to them by orthology.
Class: Metabolism > Metabolism of other amino acids

[Phosphate acetyltransferase-acetate kinase pathway, acetyl-CoA => acetate (module M00579, complete in this genome)]
1) Acetyl-CoA <=> Acetyl phosphate. Acetyl-CoA + Orthophosphate <=> CoA + Acetyl phosphate (R00230, EC 2.3.1.8). Catalysed by phosphate acetyltransferase: pta (SLAV_12680).
2) Acetyl phosphate <=> Acetate. ATP + Acetate <=> ADP + Acetyl phosphate (R00315, EC 2.7.2.1). Catalysed by acetate kinase: ackA (SLAV_12685).

[Further reactions]
- L-Cysteate => Taurine. L-Cysteate <=> Taurine + CO2 (R01682, EC 4.1.1.15). Catalysed by glutamate decarboxylase: gadB (SLAV_04425).
- 2-Oxoglutarate + Taurine => L-Glutamate + Sulfoacetaldehyde. Taurine + 2-Oxoglutarate <=> Sulfoacetaldehyde + L-Glutamate (R01684, EC 2.6.1.55). Catalysed by taurine---2-oxoglutarate transaminase: davT1 (SLAV_19855), davT2 (SLAV_20475).
- L-Glutamate => 2-Oxoglutarate. L-Glutamate + NAD+ + H2O <=> 2-Oxoglutarate + Ammonia + NADH + H+ (R00243, EC 1.4.1.2). Catalysed by glutamate dehydrogenase: gdhB2 (SLAV_23055).
- Taurine => 5-L-Glutamyl-taurine. (5-L-Glutamyl)-peptide + Taurine <=> Peptide + 5-L-Glutamyl-taurine (R01687, EC 2.3.2.2). Catalysed by gamma-glutamyltranspeptidase / glutathione hydrolase: ggt (SLAV_08530).
- L-Alanine <=> Pyruvate. L-Alanine + NAD+ + H2O <=> Pyruvate + Ammonia + NADH + H+ (R00396, EC 1.4.1.1). Catalysed by alanine dehydrogenase: ald1 (SLAV_28580).
- 3-Sulfino-L-alanine => Hypotaurine. 3-Sulfino-L-alanine <=> Hypotaurine + CO2 (R02466, EC 4.1.1.15). Catalysed by glutamate decarboxylase: gadB.

[Modules complete in this genome]
- Phosphate acetyltransferase-acetate kinase pathway, acetyl-CoA => acetate (M00579)
